One subsystem of Path2Models BMID000000141431, a genome-scale metabolic model of Selaginella moellendorffii: 31 reactions and 56 genes.
The model assigns no subsystems; reactions are grouped by the KEGG pathway of their KEGG reaction, so a group may be only a fragment of its pathway. Arrows are two-way because the pipeline did not curate directions.

1. (S)-3-Hydroxy-3-methylglutaryl-CoA hydro-lyase (trans-3-methylglutaconyl-CoA-forming), EC 4.2.1.18
   H2O + 3-methylglutaconyl-CoA ⇌ (3S)-3-hydroxy-3-methylglutaryl-CoA(5-)  (intracellular)
   Genes: LOC9657449 or LOC9646582

2. acetyl-CoA:acetoacetyl-CoA C-acetyltransferase (thioester-hydrolysing, carboxymethyl-forming), EC 2.3.3.10, 4.1.3.5
   H(+) + CoA + (3S)-3-hydroxy-3-methylglutaryl-CoA(5-) ⇌ acetoacetyl-CoA(4-) + H2O + acetyl-CoA(4-)  (intracellular)
   Genes: LOC9633945 or LOC9661962

3. Acetyl-CoA:acetyl-CoA C-acetyltransferase, EC 2.3.1.16, 2.3.1.9
   CoA + acetoacetyl-CoA(4-) ⇌ 2 acetyl-CoA(4-)  (intracellular)
   Genes: LOC9651237

4. (S)-3-hydroxy-3-methylglutaryl-CoA acetoacetate-lyase (acetyl-CoA-forming), EC 4.1.3.4
   acetoacetate + acetyl-CoA(4-) ⇌ (3S)-3-hydroxy-3-methylglutaryl-CoA(5-)  (intracellular)
   Genes: LOC9662443

5. acetyl-CoA:propanoyl-CoA 2-C-acetyltransferase, EC 2.3.1.16, 2.3.1.9
   CoA + 2-methylacetoacetyl-CoA(4-) ⇌ acetyl-CoA(4-) + propionyl-CoA(4-)  (intracellular)
   Genes: LOC9636760 or LOC9643554

6. (S)-Methylmalonate semialdehyde:NAD+ oxidoreductase (CoA-propanoylating), EC 1.2.1.27
   CoA + NAD(+) + (S)-methylmalonate semialdehyde ⇌ NADH(2-) + CO(2) + propionyl-CoA(4-)  (intracellular)
   Genes: LOC9631606

7. R07603, EC 1.2.4.4
   2 H(+) + (S)-3-methyl-2-oxovalerate + Thiamine diphosphate ⇌ CO(2) + 2-Methyl-1-hydroxybutyl-TPP  (intracellular)
   Genes: LOC9656352 or LOC9651182 or LOC9650500 or LOC9635243 or LOC9651393 or LOC9640994 or LOC9635940 or LOC9654999 or LOC9652642

8. R07604, EC 1.2.4.4
   H(+) + [Dihydrolipoyllysine-residue (2-methylpropanoyl)transferase] S-(2-methylbutanoyl)dihydrolipoyllysine + Thiamine diphosphate ⇌ 2-Methyl-1-hydroxybutyl-TPP + Enzyme N6-(lipoyl)lysine  (intracellular)
   Genes: LOC9656352 or LOC9651182 or LOC9650500 or LOC9635243 or LOC9651393 or LOC9640994 or LOC9635940 or LOC9654999 or LOC9652642

9. enzyme N6-(dihydrolipoyl)lysine:NAD+ oxidoreductase, EC 1.8.1.4
   H(+) + NADH(2-) + Enzyme N6-(lipoyl)lysine ⇌ dihydrolipoylprotein + NAD(+)  (intracellular)
   Genes: LOC9635243 or LOC9651393 or LOC9640994 or LOC9635940 or LOC9653666 or LOC9641470 or LOC9632097 or LOC9642996 or LOC9656352 or LOC9651182 or LOC9650500 or LOC9654999 or LOC9652642 or LOC9649169 or LOC9635170 or LOC9648948 or LOC9655950 or LOC9635864 or LOC9639774 or LOC9633559 or LOC9651451 or LOC9647137 or LOC9635190 or LOC9649725 or LOC9653010 or LOC9643505 or LOC9641347 or LOC9650142 or LOC9651018 or LOC9641401

10. (S)-2-methylbutanoyl-CoA:enzyme N6-(dihydrolipoyl)lysine S-(2-methylbutanoyl)transferase, EC 2.3.1.168
   dihydrolipoylprotein + 2-methylbutanoyl-CoA ⇌ CoA + [Dihydrolipoyllysine-residue (2-methylpropanoyl)transferase] S-(2-methylbutanoyl)dihydrolipoyllysine  (intracellular)
   Genes: LOC9654999 or LOC9652642 or LOC9656352 or LOC9635243 or LOC9651182 or LOC9651393 or LOC9650500 or LOC9640994 or LOC9635940

11. 2-methylpropanoyl-CoA:enzyme N6-(dihydrolipoyl)lysine S-(2-methylpropanoyl)transferase, EC 2.3.1.168
   dihydrolipoylprotein + isobutyryl-CoA ⇌ CoA + [Dihydrolipoyllysine-residue (2-methylpropanoyl)transferase] S-(2-methylpropanoyl)dihydrolipoyllysine  (intracellular)
   Genes: LOC9654999 or LOC9652642

12. R07600, EC 1.2.4.4
   H(+) + [Dihydrolipoyllysine-residue (2-methylpropanoyl)transferase] S-(2-methylpropanoyl)dihydrolipoyllysine + Thiamine diphosphate ⇌ 2-Methyl-1-hydroxypropyl-TPP + Enzyme N6-(lipoyl)lysine  (intracellular)
   Genes: LOC9656352 or LOC9651182 or LOC9650500

13. R07599, EC 1.2.4.4
   2 H(+) + 3-methyl-2-oxobutanoate + Thiamine diphosphate ⇌ CO(2) + 2-Methyl-1-hydroxypropyl-TPP  (intracellular)
   Genes: LOC9656352 or LOC9651182 or LOC9650500

14. R07601, EC 1.2.4.4
   2 H(+) + 4-methyl-2-oxopentanoate + Thiamine diphosphate ⇌ CO(2) + 3-Methyl-1-hydroxybutyl-TPP  (intracellular)
   Genes: LOC9656352 or LOC9651182 or LOC9650500

15. R07602, EC 1.2.4.4
   H(+) + [Dihydrolipoyllysine-residue (2-methylpropanoyl)transferase] S-(3-methylbutanoyl)dihydrolipoyllysine + Thiamine diphosphate ⇌ 3-Methyl-1-hydroxybutyl-TPP + Enzyme N6-(lipoyl)lysine  (intracellular)
   Genes: LOC9656352 or LOC9651182 or LOC9650500

16. 3-methylbutanoyl-CoA:enzyme N6-(dihydrolipoyl)lysine S-(3-methylbutanoyl)transferase, EC 2.3.1.168
   dihydrolipoylprotein + isovaleryl-CoA ⇌ CoA + [Dihydrolipoyllysine-residue (2-methylpropanoyl)transferase] S-(3-methylbutanoyl)dihydrolipoyllysine  (intracellular)
   Genes: LOC9654999 or LOC9652642

17. (S)-Methylmalonate semialdehyde:NAD+ oxidoreductase, EC 1.2.1.3
   H2O + NAD(+) + (S)-methylmalonate semialdehyde ⇌ 2 H(+) + NADH(2-) + methylmalonate(2-)  (intracellular)
   Genes: LOC9642264 or LOC9631655 or LOC9653654 or LOC9658150

18. L-leucine:NAD+ oxidoreductase (deaminating), EC 1.4.1.9
   H(+) + NADH(2-) + NH4(+) + 4-methyl-2-oxopentanoate ⇌ L-leucine zwitterion + H2O + NAD(+)  (intracellular)
   Genes: LOC9654187 or LOC9662552 or LOC9635045 or LOC9658525 or LOC9632053

19. L-Leucine:2-oxoglutarate aminotransferase, EC 2.6.1.42, 2.6.1.6, 2.6.1.67
   4-methyl-2-oxopentanoate + L-glutamate ⇌ L-leucine zwitterion + 2-oxoglutarate  (intracellular)
   Genes: LOC9654187 or LOC9662552 or LOC9635045 or LOC9658525 or LOC9632053

20. L-Valine:2-oxoglutarate aminotransferase, EC 2.6.1.42, 2.6.1.6
   3-methyl-2-oxobutanoate + L-glutamate ⇌ L-valine zwitterion + 2-oxoglutarate  (intracellular)
   Genes: LOC9654187 or LOC9662552 or LOC9635045 or LOC9658525 or LOC9632053

21. L-Isoleucine:2-oxoglutarate aminotransferase, EC 2.6.1.42, 2.6.1.67
   2-oxoglutarate + L-isoleucine zwitterion ⇌ (S)-3-methyl-2-oxovalerate + L-glutamate  (intracellular)
   Genes: LOC9654187 or LOC9662552 or LOC9635045 or LOC9658525 or LOC9632053

22. L-Isoleucine:oxygen oxidoreductase (deaminating), EC 1.4.3.2
   H2O + L-isoleucine zwitterion + dioxygen ⇌ NH4(+) + hydrogen peroxide + (S)-3-methyl-2-oxovalerate  (intracellular)
   Genes: LOC9654187 or LOC9662552 or LOC9635045 or LOC9658525 or LOC9632053

23. L-Valine:NAD+ oxidoreductase(deaminating), EC 1.4.1.23, 1.4.1.9
   H(+) + NADH(2-) + NH4(+) + 3-methyl-2-oxobutanoate ⇌ L-valine zwitterion + H2O + NAD(+)  (intracellular)
   Genes: LOC9654187 or LOC9662552 or LOC9635045 or LOC9658525 or LOC9632053

24. 3-Methylcrotonoyl-CoA:carbon-dioxide ligase (ADP-forming), EC 6.4.1.4
   H(+) + ADP + phosphate + 3-methylglutaconyl-CoA ⇌ ATP + 3-methylbut-2-enoyl-CoA + bicarbonate  (intracellular)
   Genes: LOC9642330 or LOC9656026

25. 3-Hydroxyisopentyl-CoA hydro-lyase, EC 4.2.1.17
   H2O + 3-methylbut-2-enoyl-CoA ⇌ 3-hydroxyisovaleryl-CoA  (intracellular)
   Genes: LOC9660117

26. 3-methylbutanoyl-CoA:(acceptor) 2,3-oxidoreductase, EC 1.3.8.4, 1.3.8.7, 1.3.99.10, 1.3.99.3
   H(+) + isovaleryl-CoA + FAD ⇌ H(+) + FADH2 + 3-methylbut-2-enoyl-CoA  (intracellular)
   Genes: LOC9633401 or LOC9634762

27. (2S,3S)-3-Hydroxy-2-methylbutanoyl-CoA hydro-liase, EC 4.2.1.17
   H2O + 2-methylbut-2-enoyl-CoA ⇌ (2S,3S)-3-hydroxy-2-methylbutanoyl-CoA(4-)  (intracellular)
   Genes: LOC9660117

28. (S)-3-Hydroxyisobutyryl-CoA hydro-lyase, EC 4.2.1.17
   H2O + methacrylyl-CoA ⇌ (S)-3-hydroxyisobutyryl-CoA  (intracellular)
   Genes: LOC9660117

29. (S)-3-Hydroxyisobutyryl-CoA hydrolase, EC 3.1.2.4
   H2O + (S)-3-hydroxyisobutyryl-CoA ⇌ H(+) + CoA + 3-hydroxy-2-isobutyrate  (intracellular)
   Genes: LOC9636251 or LOC9650884 or LOC9633678

30. 2-methylpropanoyl-CoA:(acceptor) 2,3-oxidoreductase, EC 1.3.8.1, 1.3.8.7, 1.3.99.-, 1.3.99.12
   AH2 + methacrylyl-CoA ⇌ isobutyryl-CoA + an oxidized electron acceptor  (intracellular)
   Genes: LOC9634762

31. (S)-2-methylbutanoyl-CoA:acceptor 2,3-oxidoreductase, EC 1.3.8.1, 1.3.8.7, 1.3.99.12, 1.3.99.2, 1.3.99.3
   AH2 + 2-methylbut-2-enoyl-CoA ⇌ 2-methylbutanoyl-CoA + an oxidized electron acceptor  (intracellular)
   Genes: LOC9634762

Genes: LOC9635243, LOC9651393, LOC9640994, LOC9635940, LOC9653666, LOC9641470, LOC9632097, LOC9642996, LOC9656352, LOC9651182, LOC9650500, LOC9654999, LOC9652642, LOC9649169, LOC9635170, LOC9648948, LOC9655950, LOC9635864, LOC9639774, LOC9633559, LOC9651451, LOC9647137, LOC9635190, LOC9649725, LOC9653010, LOC9643505, LOC9641347, LOC9650142, LOC9651018, LOC9641401, LOC9651237, LOC9633945, LOC9661962, LOC9662443, LOC9657449, LOC9646582, LOC9642330, LOC9656026, LOC9660117, LOC9633401, LOC9634762, LOC9654187, LOC9662552, LOC9635045, LOC9658525, LOC9632053, LOC9636760, LOC9643554, LOC9642264, LOC9631655, LOC9653654, LOC9658150, LOC9631606, LOC9636251, LOC9650884, LOC9633678

Subsystem: Valine, leucine and isoleucine degradation